Cysteine biosynthesis in Virgibacillus halodenitrificans Bac324

Genome GCF_003667805.1 (Bacilli); 2 of 8 orthologous groups present.

- CysE, Serine acetyltransferase (COG1045; EC 2.3.1.30): D9778_RS15195 (WP_060681876.1, 222 aa)
  L-serine + acetyl-CoA = O-acetyl-L-serine + CoA
- CysK, Cysteine synthase (COG0031; EC 2.5.1.47): D9778_RS05060 (WP_071649995.1, 305 aa), D9778_RS11560 (WP_060681541.1, 304 aa), D9778_RS15345 (WP_019379282.1, 309 aa)
  O-acetyl-L-serine + hydrogen sulfide = L-cysteine + acetate
Not found in this genome: CysN (COG2895), MET3 (COG2046), CysC (COG0529), CysH (COG0175), CysJ (COG0369), CysI (COG0155)
